# Cell cycle organisation > cell cycle control > cyclin-dependent regulation > cyclin-dependent protein kinase inhibitor activities > inhibitor (SIM)

Organism: Capsicum annuum
Source: MapMan bin assignment (PLAZA 5.0)

Genes assigned to this bin (8):
CAN.G1057.2, CAN.G135.30, CAN.G394.69, CAN.G473.10, CAN.G530.10, CAN.G530.11, CAN.G612.11, CAN.G616.24

Identifier: 13.1.1.3.2
Parent bin: Cell cycle organisation > cell cycle control > cyclin-dependent regulation > cyclin-dependent protein kinase inhibitor activities
